GDP-alpha-D-mannose biosynthesis in Claviceps purpurea 20.1

Class: Nucleotide-sugar biosynthesis. Proteins placed by automatic annotation (unreviewed entries).

Sub-pathway: alpha-D-mannose 1-phosphate from D-fructose 6-phosphate
Step 1 of 2: mannose-6-phosphate isomerase (EC 5.3.1.8). Genes: CPUR_05958 (M1W8V6)
  D-mannose 6-phosphate = D-fructose 6-phosphate [RHEA:12356]
Step 2 of 2: phosphomannomutase (EC 5.4.2.8). Genes: CPUR_04890 (M1WFM5)
  alpha-D-mannose 1-phosphate = D-mannose 6-phosphate [RHEA:11140]
